A KEGG organism pathway
Organism: Mycobacterium haemophilum (Prokaryotes > Bacteria > Actinomycetota > Mycobacterium)
Projected from a reference pathway through KEGG orthologs, so not all of it need apply to this organism.

Reactions:
Cephalosporin C => (7R)-7-(5-Carboxy-5-oxopentanoyl)aminocephalosporinate. Cephalosporin C + H2O + Oxygen <=> (7R)-7-(5-Carboxy-5-oxopentanoyl)aminocephalosporinate + Ammonia + Hydrogen peroxide (R07400, EC 1.4.3.3). Catalysed by D-amino-acid oxidase: B586_11430.
Penicillin => Penicilloic acid. Penicillin + H2O <=> Penicilloic acid (R06363, EC 3.5.2.6). Catalysed by beta-lactamase class A: B586_05315, B586_05330.

Compounds on the reference map, across all species:
L-Cysteine; L-Valine; Penicillin; Cephalosporin C; L-2-Aminoadipate; 6-Aminopenicillanate; Deacetylcephalosporin C; (7R)-7-(5-Carboxy-5-oxopentanoyl)aminocephalosporinate; delta-(L-2-Aminoadipyl)-L-cysteinyl-D-valine; Isopenicillin N; Penicillin N; Deacetoxycephalosporin C; Cephamycin C; Penicilloic acid; O-Carbamoyl-deacetylcephalosporin C; 7a-Hydroxy-O-carbamoyl-deacetylcephalosporin C; 7-Aminocephalosporanic acid; (7R)-7-(4-Carboxybutanamido)cephalosporanate

The pathway described above: Penicillin and cephalosporin biosynthesis - Mycobacterium haemophilum
KEGG pathway mhad00311
Class: Metabolism > Biosynthesis of other secondary metabolites

Penicillins (Penams) and cephalosporins (cephems) are beta-lactam antibiotics containing 6-aminopenicillanate (6-APA) and 7-aminocephalosporanate (7-ACA) nuclei, respectively. 6-APA and 7-ACA are key intermediates for a variety of semisynthetic penicillin and cephalosporin derivatives. Penicillins are produced only by fungi, while cephalosporins (including cephamycins) are produced by fungi and bacteria. Both antibiotics are synthesized from L-2-aminoadipate, L-cysteine and L-valine through a common pathway. It starts with the condensation of these three amino acids by the non-ribosomal peptide synthetase to form the tripeptide delta-(L-2-aminoadipyl)-L-cysteinyl-D-valine (ACV). The linear ACV tripeptide is then converted to bicyclic isopenicillin N by isopenicillin N synthase, in which the beta-lactam ring is formed. Isopenicillin N is the branch point of penicillin and cephalosporin pathways.

Related pathways:
Lysine degradation
